Organism: Bartonella tribocorum CIP 105476. Proteins placed by automatic annotation (unreviewed entries).

Sub-pathway: 7,8-dihydrofolate from 2-amino-4-hydroxy-6-hydroxymethyl-7,8-dihydropteridine diphosphate and 4-aminobenzoate
Step 2 of 2: tetrahydrofolate synthase (EC 6.3.2.17). Genes: folC (BT_0034, A9IL90)
  (6S)-5,6,7,8-tetrahydrofolyl-(gamma-L-Glu)(n) + L-glutamate + ATP = (6S)-5,6,7,8-tetrahydrofolyl-(gamma-L-Glu)(n+1) + ADP + phosphate + H(+) [RHEA:10580]

Sub-pathway: 5,6,7,8-tetrahydrofolate from 7,8-dihydrofolate
Step 1 of 1: dihydrofolate reductase (EC 1.5.1.3). Genes: folA (BT_1567, A9IW81)
  (6S)-5,6,7,8-tetrahydrofolate + NADP(+) = 7,8-dihydrofolate + NADPH + H(+) [RHEA:15009]

Pathway: tetrahydrofolate biosynthesis (cofactor biosynthesis) in Bartonella tribocorum CIP 105476.
